L-leucine biosynthesis in Acinetobacter rongchengensis

Class: Amino-acid biosynthesis. Proteins placed by automatic annotation (unreviewed entries).

Sub-pathway: L-leucine from 3-methyl-2-oxobutanoate
Step 1 of 4: 2-isopropylmalate synthase (EC 2.3.3.13). Genes: leuA (D7V20_03500, A0A3A8F9J5)
  3-methyl-2-oxobutanoate + acetyl-CoA + H2O = (2S)-2-isopropylmalate + CoA + H(+) [RHEA:21524]
Step 2 of 4: 3-isopropylmalate dehydratase (EC 4.2.1.33). Genes: leuC (D7V20_03825, A0A3A8FBL0), leuD (D7V20_03820, A0A3A8FG63)
  (2R,3S)-3-isopropylmalate = (2S)-2-isopropylmalate [RHEA:32287]
Step 3 of 4: 3-isopropylmalate dehydrogenase (EC 1.1.1.85). Genes: leuB (D7V20_03810, A0A3A8FF19)
  (2R,3S)-3-isopropylmalate + NAD(+) = 4-methyl-2-oxopentanoate + CO2 + NADH [RHEA:32271]
Step 4 of 4: branched-chain-amino-acid transaminase (EC 2.6.1.42). Genes: ilvE (D7V20_04620, A0A3A8EXA9)
  L-isoleucine + 2-oxoglutarate = (S)-3-methyl-2-oxopentanoate + L-glutamate [RHEA:24801]
  L-leucine + 2-oxoglutarate = 4-methyl-2-oxopentanoate + L-glutamate [RHEA:18321]
  L-valine + 2-oxoglutarate = 3-methyl-2-oxobutanoate + L-glutamate [RHEA:24813]
